CMP-3-deoxy-D-manno-octulosonate biosynthesis in Marinomonas communis

Class: Nucleotide-sugar biosynthesis. Proteins placed by automatic annotation (unreviewed entries).

Sub-pathway: CMP-3-deoxy-D-manno-octulosonate from 3-deoxy-D-manno-octulosonate and CTP
Step 1 of 1: 3-deoxy-manno-octulosonate cytidylyltransferase (EC 2.7.7.38). Genes: kdsB (C8D85_2437, A0A4R6X6R9)
  3-deoxy-alpha-D-manno-oct-2-ulosonate + CTP = CMP-3-deoxy-beta-D-manno-octulosonate + diphosphate [RHEA:23448]
